Glucosinolate biosynthesis in Adlercreutzia hattorii
Subsystem of 2707299.3 (emmamglass/ProbioticsAndWomensHealth), a genome-scale metabolic model of Adlercreutzia hattorii. It holds 6 reactions and 1 gene.
The model file names no subsystems; reactions are grouped by the subsystem or pathway that their identifiers have in BiGG, VMH, KEGG or MetaCyc, so a group may be only a fragment of its pathway.
Gene identifiers with a prefix, such as aeq:AEQU_1787, appear to be sequence matches in KEGG and can belong to other species.

- 2-(2'-Methylthio)ethylmalate <=> 3-(2'-Methylthio)ethylmalate in the cytosol. 2-(2'-methylthio)ethylmalate hydroxymutase (EC 5.4.4.-), encoded by aeq:AEQU_1787.
- 2-(7'-Methylthio)heptylmalate <=> 3-(7'-Methylthio)heptylmalate in the cytosol. 2-(3'-methylthio)heptylmalate hydroxymutase (EC 5.4.4.-), encoded by aeq:AEQU_1787.
- 2-(4'-Methylthio)butylmalate <=> 3-(4'-Methylthio)butylmalate in the cytosol. 2-(3'-methylthio)butylmalate hydroxymutase (EC 5.4.4.-), encoded by aeq:AEQU_1787.
- 2-(5'-Methylthio)pentylmalate <=> 3-(5'-Methylthio)pentylmalate in the cytosol. 2-(3'-methylthio)pentylmalate hydroxymutase (EC 5.4.4.-), encoded by aeq:AEQU_1787.
- 2-(6'-Methylthio)hexylmalate <=> 3-(6'-Methylthio)hexylmalate in the cytosol. 2-(3'-methylthio)hexylmalate hydroxymutase (EC 5.4.4.-), encoded by aeq:AEQU_1787.
- 2-(3'-Methylthio)propylmalate <=> 3-(3'-Methylthio)propylmalate in the cytosol. 2-(3'-methylthio)propylmalate hydroxymutase (EC 5.4.4.-), encoded by aeq:AEQU_1787.